A KEGG organism pathway
Organism: Pteropus vampyrus (large flying fox) (Eukaryotes > Animals > Mammals > Chiroptera)
Derived from the reference map by orthology, which does not show that the pathway is active here.

## Reaction sequence 1
1) Acetyl-[acyl-carrier protein] + Malonyl-[acyl-carrier protein] => Acetoacetyl-[acp]. Acetyl-[acyl-carrier protein] + Malonyl-[acyl-carrier protein] <=> Acetoacetyl-[acp] + CO2 + Acyl-carrier protein (R04355, EC 2.3.1.179, 2.3.1.85). Catalysed by fatty acid synthase, animal type: FASN (105301128); 3-oxoacyl-[acyl-carrier-protein] synthase II: OXSM (105291136).
2) Acetoacetyl-[acp] <=> (3R)-3-Hydroxybutanoyl-[acyl-carrier protein]. (3R)-3-Hydroxybutanoyl-[acyl-carrier protein] + NADP+ <=> Acetoacetyl-[acp] + NADPH + H+ (R04533, EC 2.3.1.85, 1.1.1.-). Catalysed by fatty acid synthase, animal type: FASN; carbonyl reductase 4 / 3-oxoacyl-[acyl-carrier protein] reductase beta subunit: CBR4 (105292166).
3) (3R)-3-Hydroxybutanoyl-[acyl-carrier protein] <=> But-2-enoyl-[acyl-carrier protein]. (3R)-3-Hydroxybutanoyl-[acyl-carrier protein] <=> But-2-enoyl-[acyl-carrier protein] + H2O (R04428, EC 2.3.1.85, 4.2.1.-). Catalysed by fatty acid synthase, animal type: FASN; 3-hydroxyacyl-thioester dehydratase, animal type: 111746606.
4) But-2-enoyl-[acyl-carrier protein] <=> Butyryl-[acp]. Butyryl-[acp] + NADP+ <=> But-2-enoyl-[acyl-carrier protein] + NADPH + H+ (R04430, EC 2.3.1.85, 1.3.1.-). Catalysed by fatty acid synthase, animal type: FASN; mitochondrial enoyl-[acyl-carrier protein] reductase / trans-2-enoyl-CoA reductase: MECR (105290547).
5) Butyryl-[acp] + Malonyl-[acyl-carrier protein] => 3-Oxohexanoyl-[acp]. Butyryl-[acp] + Malonyl-[acyl-carrier protein] <=> 3-Oxohexanoyl-[acp] + CO2 + Acyl-carrier protein (R04952, EC 2.3.1.179, 2.3.1.85). Catalysed by fatty acid synthase, animal type: FASN; 3-oxoacyl-[acyl-carrier-protein] synthase II: OXSM.
6) 3-Oxohexanoyl-[acp] <=> (3R)-3-Hydroxyhexanoyl-[acyl-carrier protein]. (3R)-3-Hydroxyhexanoyl-[acyl-carrier protein] + NADP+ <=> 3-Oxohexanoyl-[acp] + NADPH + H+ (R04953, EC 2.3.1.85, 1.1.1.-). Catalysed by fatty acid synthase, animal type: FASN; carbonyl reductase 4 / 3-oxoacyl-[acyl-carrier protein] reductase beta subunit: CBR4.
7) (3R)-3-Hydroxyhexanoyl-[acyl-carrier protein] <=> trans-Hex-2-enoyl-[acp]. (3R)-3-Hydroxyhexanoyl-[acyl-carrier protein] <=> trans-Hex-2-enoyl-[acp] + H2O (R04954, EC 2.3.1.85, 4.2.1.-). Catalysed by fatty acid synthase, animal type: FASN; 3-hydroxyacyl-thioester dehydratase, animal type: 111746606.
8) trans-Hex-2-enoyl-[acp] <=> Hexanoyl-[acp]. Hexanoyl-[acp] + NADP+ <=> trans-Hex-2-enoyl-[acp] + NADPH + H+ (R04956, EC 2.3.1.85, 1.3.1.-). Catalysed by fatty acid synthase, animal type: FASN; mitochondrial enoyl-[acyl-carrier protein] reductase / trans-2-enoyl-CoA reductase: MECR.
9) Hexanoyl-[acp] + Malonyl-[acyl-carrier protein] => 3-Oxooctanoyl-[acp]. Hexanoyl-[acp] + Malonyl-[acyl-carrier protein] <=> 3-Oxooctanoyl-[acp] + CO2 + Acyl-carrier protein (R04957, EC 2.3.1.179, 2.3.1.85). Catalysed by fatty acid synthase, animal type: FASN; 3-oxoacyl-[acyl-carrier-protein] synthase II: OXSM.
10) 3-Oxooctanoyl-[acp] <=> (3R)-3-Hydroxyoctanoyl-[acyl-carrier protein]. (3R)-3-Hydroxyoctanoyl-[acyl-carrier protein] + NADP+ <=> 3-Oxooctanoyl-[acp] + NADPH + H+ (R04536, EC 2.3.1.85, 1.1.1.-). Catalysed by fatty acid synthase, animal type: FASN; carbonyl reductase 4 / 3-oxoacyl-[acyl-carrier protein] reductase beta subunit: CBR4.
11) (3R)-3-Hydroxyoctanoyl-[acyl-carrier protein] <=> trans-Oct-2-enoyl-[acp]. (3R)-3-Hydroxyoctanoyl-[acyl-carrier protein] <=> trans-Oct-2-enoyl-[acp] + H2O (R04537, EC 2.3.1.85, 4.2.1.-). Catalysed by fatty acid synthase, animal type: FASN; 3-hydroxyacyl-thioester dehydratase, animal type: 111746606.
12) trans-Oct-2-enoyl-[acp] <=> Octanoyl-[acp]. Octanoyl-[acp] + NADP+ <=> trans-Oct-2-enoyl-[acp] + NADPH + H+ (R04959, EC 2.3.1.85, 1.3.1.-). Catalysed by fatty acid synthase, animal type: FASN; mitochondrial enoyl-[acyl-carrier protein] reductase / trans-2-enoyl-CoA reductase: MECR.
13) Octanoyl-[acp] + Malonyl-[acyl-carrier protein] => 3-Oxodecanoyl-[acp]. Octanoyl-[acp] + Malonyl-[acyl-carrier protein] <=> 3-Oxodecanoyl-[acp] + CO2 + Acyl-carrier protein (R04960, EC 2.3.1.179, 2.3.1.85). Catalysed by fatty acid synthase, animal type: FASN; 3-oxoacyl-[acyl-carrier-protein] synthase II: OXSM.
14) 3-Oxodecanoyl-[acp] <=> (3R)-3-Hydroxydecanoyl-[acyl-carrier protein]. (3R)-3-Hydroxydecanoyl-[acyl-carrier protein] + NADP+ <=> 3-Oxodecanoyl-[acp] + NADPH (R04534, EC 2.3.1.85, 1.1.1.-). Catalysed by fatty acid synthase, animal type: FASN; carbonyl reductase 4 / 3-oxoacyl-[acyl-carrier protein] reductase beta subunit: CBR4.
15) (3R)-3-Hydroxydecanoyl-[acyl-carrier protein] <=> trans-Dec-2-enoyl-[acp]. (3R)-3-Hydroxydecanoyl-[acyl-carrier protein] <=> trans-Dec-2-enoyl-[acp] + H2O (R04535, EC 2.3.1.85, 4.2.1.-). Catalysed by fatty acid synthase, animal type: FASN; 3-hydroxyacyl-thioester dehydratase, animal type: 111746606.
16) trans-Dec-2-enoyl-[acp] <=> Decanoyl-[acp]. Decanoyl-[acp] + NADP+ <=> trans-Dec-2-enoyl-[acp] + NADPH + H+ (R04962, EC 2.3.1.85, 1.3.1.-). Catalysed by fatty acid synthase, animal type: FASN; mitochondrial enoyl-[acyl-carrier protein] reductase / trans-2-enoyl-CoA reductase: MECR.
17) Decanoyl-[acp] + Malonyl-[acyl-carrier protein] => 3-Oxododecanoyl-[acp]. Decanoyl-[acp] + Malonyl-[acyl-carrier protein] <=> 3-Oxododecanoyl-[acp] + CO2 + Acyl-carrier protein (R04963, EC 2.3.1.179, 2.3.1.85). Catalysed by fatty acid synthase, animal type: FASN; 3-oxoacyl-[acyl-carrier-protein] synthase II: OXSM.
18) 3-Oxododecanoyl-[acp] <=> (3R)-3-Hydroxydodecanoyl-[acyl-carrier protein]. (3R)-3-Hydroxydodecanoyl-[acyl-carrier protein] + NADP+ <=> 3-Oxododecanoyl-[acp] + NADPH + H+ (R04964, EC 2.3.1.85, 1.1.1.-). Catalysed by fatty acid synthase, animal type: FASN; carbonyl reductase 4 / 3-oxoacyl-[acyl-carrier protein] reductase beta subunit: CBR4.
19) (3R)-3-Hydroxydodecanoyl-[acyl-carrier protein] <=> trans-Dodec-2-enoyl-[acp]. (3R)-3-Hydroxydodecanoyl-[acyl-carrier protein] <=> trans-Dodec-2-enoyl-[acp] + H2O (R04965, EC 2.3.1.85, 4.2.1.-). Catalysed by fatty acid synthase, animal type: FASN; 3-hydroxyacyl-thioester dehydratase, animal type: 111746606.
20) trans-Dodec-2-enoyl-[acp] <=> Dodecanoyl-[acyl-carrier protein]. Dodecanoyl-[acyl-carrier protein] + NADP+ <=> trans-Dodec-2-enoyl-[acp] + NADPH + H+ (R04725, EC 2.3.1.85, 1.3.1.-). Catalysed by fatty acid synthase, animal type: FASN; mitochondrial enoyl-[acyl-carrier protein] reductase / trans-2-enoyl-CoA reductase: MECR.
21) Dodecanoyl-[acyl-carrier protein] + Malonyl-[acyl-carrier protein] => 3-Oxotetradecanoyl-[acp]. Dodecanoyl-[acyl-carrier protein] + Malonyl-[acyl-carrier protein] <=> 3-Oxotetradecanoyl-[acp] + CO2 + Acyl-carrier protein (R04726, EC 2.3.1.179, 2.3.1.85). Catalysed by fatty acid synthase, animal type: FASN; 3-oxoacyl-[acyl-carrier-protein] synthase II: OXSM.
22) 3-Oxotetradecanoyl-[acp] <=> (3R)-3-Hydroxytetradecanoyl-[acyl-carrier protein]. (3R)-3-Hydroxytetradecanoyl-[acyl-carrier protein] + NADP+ <=> 3-Oxotetradecanoyl-[acp] + NADPH + H+ (R04566, EC 2.3.1.85, 1.1.1.-). Catalysed by fatty acid synthase, animal type: FASN; carbonyl reductase 4 / 3-oxoacyl-[acyl-carrier protein] reductase beta subunit: CBR4.
23) (3R)-3-Hydroxytetradecanoyl-[acyl-carrier protein] <=> trans-Tetradec-2-enoyl-[acp]. (3R)-3-Hydroxytetradecanoyl-[acyl-carrier protein] <=> trans-Tetradec-2-enoyl-[acp] + H2O (R04568, EC 2.3.1.85, 4.2.1.-). Catalysed by fatty acid synthase, animal type: FASN; 3-hydroxyacyl-thioester dehydratase, animal type: 111746606.
24) trans-Tetradec-2-enoyl-[acp] <=> Tetradecanoyl-[acp]. Tetradecanoyl-[acp] + NADP+ <=> trans-Tetradec-2-enoyl-[acp] + NADPH + H+ (R04967, EC 2.3.1.85, 1.3.1.-). Catalysed by fatty acid synthase, animal type: FASN; mitochondrial enoyl-[acyl-carrier protein] reductase / trans-2-enoyl-CoA reductase: MECR.
25) Tetradecanoyl-[acp] + Malonyl-[acyl-carrier protein] => 3-Oxohexadecanoyl-[acp]. Tetradecanoyl-[acp] + Malonyl-[acyl-carrier protein] <=> 3-Oxohexadecanoyl-[acp] + CO2 + Acyl-carrier protein (R04968, EC 2.3.1.179, 2.3.1.85). Catalysed by fatty acid synthase, animal type: FASN; 3-oxoacyl-[acyl-carrier-protein] synthase II: OXSM.
26) 3-Oxohexadecanoyl-[acp] <=> (3R)-3-Hydroxypalmitoyl-[acyl-carrier protein]. (3R)-3-Hydroxypalmitoyl-[acyl-carrier protein] + NADP+ <=> 3-Oxohexadecanoyl-[acp] + NADPH + H+ (R04543, EC 2.3.1.85, 1.1.1.-). Catalysed by fatty acid synthase, animal type: FASN; carbonyl reductase 4 / 3-oxoacyl-[acyl-carrier protein] reductase beta subunit: CBR4.
27) (3R)-3-Hydroxypalmitoyl-[acyl-carrier protein] <=> trans-Hexadec-2-enoyl-[acp]. (3R)-3-Hydroxypalmitoyl-[acyl-carrier protein] <=> trans-Hexadec-2-enoyl-[acp] + H2O (R04544, EC 2.3.1.85, 4.2.1.-). Catalysed by fatty acid synthase, animal type: FASN; 3-hydroxyacyl-thioester dehydratase, animal type: 111746606.
28) trans-Hexadec-2-enoyl-[acp] <=> Hexadecanoyl-[acp]. Hexadecanoyl-[acp] + NADP+ <=> trans-Hexadec-2-enoyl-[acp] + NADPH + H+ (R04970, EC 2.3.1.85, 1.3.1.-). Catalysed by fatty acid synthase, animal type: FASN; mitochondrial enoyl-[acyl-carrier protein] reductase / trans-2-enoyl-CoA reductase: MECR.

## Reaction sequence 2
1) Acetyl-CoA <=> Malonyl-CoA. ATP + Acetyl-CoA + HCO3- <=> ADP + Orthophosphate + Malonyl-CoA (R00742, EC 6.4.1.2). Catalysed by acetyl-CoA carboxylase / biotin carboxylase 2: ACACB (105303961); acetyl-CoA carboxylase / biotin carboxylase 1: ACACA (105304993).
2) Malonyl-CoA => Malonyl-[acyl-carrier protein]. Malonyl-CoA + Acyl-carrier protein <=> CoA + Malonyl-[acyl-carrier protein] (R01626, EC 2.3.1.85). Catalysed by fatty acid synthase, animal type: FASN.
3) From the substrate of step 1: Acetyl-CoA => Acetyl-[acyl-carrier protein]. Acetyl-CoA + Acyl-carrier protein <=> CoA + Acetyl-[acyl-carrier protein] (R01624, EC 2.3.1.85). Catalysed by fatty acid synthase, animal type: FASN.
4) Acetyl-[acyl-carrier protein] + Malonyl-[acyl-carrier protein] => Acetoacetyl-[acp]. Reaction R04355 (FASN, OXSM), as in step 1 of reaction sequence 1.

## Further reactions
- Hexadecanoic acid => Palmitoyl-CoA. ATP + Hexadecanoic acid + CoA <=> AMP + Palmitoyl-CoA + Diphosphate (R01280, EC 6.2.1.3). Catalysed by long-chain-fatty-acid---CoA ligase: ACSL3 (105291020), ACSL5 (105291484), ACSL6 (105293538), ACSL1 (105294706), ACSL4 (105301586); long-chain-fatty-acid---CoA ligase: ACSBG2 (105301103), ACSBG1 (105301637).
- Acyl-[acyl-carrier protein] + Malonyl-[acyl-carrier protein] => 3-Oxoacyl-[acyl-carrier protein]. Acyl-[acyl-carrier protein] + Malonyl-[acyl-carrier protein] <=> 3-Oxoacyl-[acyl-carrier protein] + CO2 + Acyl-carrier protein (R02768, EC 2.3.1.179). Catalysed by 3-oxoacyl-[acyl-carrier-protein] synthase II: OXSM.
- 3-Oxoacyl-[acyl-carrier protein] <=> (3R)-3-Hydroxyacyl-[acyl-carrier protein]. (3R)-3-Hydroxyacyl-[acyl-carrier protein] + NADP+ <=> 3-Oxoacyl-[acyl-carrier protein] + NADPH + H+ (R02767, EC 1.1.1.-). Catalysed by carbonyl reductase 4 / 3-oxoacyl-[acyl-carrier protein] reductase beta subunit: CBR4.
- (3R)-3-Hydroxyacyl-[acyl-carrier protein] <=> trans-2,3-Dehydroacyl-[acyl-carrier protein]. (3R)-3-Hydroxyacyl-[acyl-carrier protein] <=> trans-2,3-Dehydroacyl-[acyl-carrier protein] + H2O (R10208, EC 4.2.1.-). Catalysed by 3-hydroxyacyl-thioester dehydratase, animal type: 111746606.
- trans-2,3-Dehydroacyl-[acyl-carrier protein] <=> Acyl-[acyl-carrier protein]. Acyl-[acyl-carrier protein] + NADP+ <=> trans-2,3-Dehydroacyl-[acyl-carrier protein] + NADPH + H+ (R01404, EC 1.3.1.-). Catalysed by fatty acid synthase, animal type: FASN; mitochondrial enoyl-[acyl-carrier protein] reductase / trans-2-enoyl-CoA reductase: MECR.
- Hexadecanoyl-[acp] + Malonyl-[acyl-carrier protein] => 3-Oxostearoyl-[acp]. Hexadecanoyl-[acp] + Malonyl-[acyl-carrier protein] <=> 3-Oxostearoyl-[acp] + Acyl-carrier protein + CO2 (R07762, EC 2.3.1.179). Catalysed by 3-oxoacyl-[acyl-carrier-protein] synthase II: OXSM.
- Octanoyl-[acp] => Octanoic acid. Octanoyl-[acp] + H2O <=> Acyl-carrier protein + Octanoic acid (R08157, EC 3.1.2.21). Catalysed by medium-chain acyl-[acyl-carrier-protein] hydrolase: OLAH (105291715).
- Decanoyl-[acp] => Decanoic acid. Decanoyl-[acp] + H2O <=> Acyl-carrier protein + Decanoic acid (R08158, EC 3.1.2.21). Catalysed by medium-chain acyl-[acyl-carrier-protein] hydrolase: OLAH.
- Dodecanoyl-[acyl-carrier protein] => Dodecanoic acid. Dodecanoyl-[acyl-carrier protein] + H2O <=> Acyl-carrier protein + Dodecanoic acid (R04014, EC 3.1.2.21). Catalysed by medium-chain acyl-[acyl-carrier-protein] hydrolase: OLAH.
- Tetradecanoyl-[acp] => Tetradecanoic acid. Tetradecanoyl-[acp] + H2O <=> Acyl-carrier protein + Tetradecanoic acid (R08159, EC 3.1.2.14). Catalysed by fatty acid synthase, animal type: FASN.
- Hexadecanoyl-[acp] => Hexadecanoic acid. Hexadecanoyl-[acp] + H2O <=> Acyl-carrier protein + Hexadecanoic acid (R01706, EC 2.3.1.85). Catalysed by fatty acid synthase, animal type: FASN.
- Malonyl-CoA + Acetyl-CoA => Long-chain fatty acid. Acetyl-CoA + n Malonyl-CoA + 2n NADPH + 2n H+ <=> Long-chain fatty acid + n CO2 + 2n NADP+ + (n+1) CoA + n H2O (R05188, EC 2.3.1.85). Catalysed by fatty acid synthase, animal type: FASN.
- Long-chain fatty acid => Long-chain acyl-CoA. ATP + Long-chain fatty acid + CoA <=> AMP + Diphosphate + Long-chain acyl-CoA (R00390, EC 6.2.1.3). Catalysed by long-chain-fatty-acid---CoA ligase: ACSL3, ACSL5, ACSL6, ACSL1, ACSL4; long-chain-fatty-acid---CoA ligase: ACSBG2, ACSBG1.
- Malonate => Malonyl-CoA. ATP + Malonate + CoA <=> AMP + Diphosphate + Malonyl-CoA (R12300, EC 6.2.1.76, 6.2.1.-). Catalysed by malonyl-CoA/methylmalonyl-CoA synthetase: ACSF3 (105299907).
- Long-chain acyl-[acyl-carrier protein] => Long-chain fatty acid. Long-chain acyl-[acyl-carrier protein] + H2O <=> Acyl-carrier protein + Long-chain fatty acid (R12329, EC 3.1.2.21). Catalysed by medium-chain acyl-[acyl-carrier-protein] hydrolase: OLAH.

## Other genes on the map
- HSD17B8 (105300978): estradiol 17-beta-dehydrogenase 8 [K13370; EC 1.1.1.62, 1.1.1.239]

The pathway described above: Fatty acid biosynthesis - Pteropus vampyrus (large flying fox)
KEGG pathway pvp00061
Class: Metabolism > Lipid metabolism

## Modules complete in this genome
- beta-Oxidation, acyl-CoA synthesis (M00086)
- Fatty acid biosynthesis, initiation (M00082)
- Fatty acid biosynthesis, elongation (M00083)
